MapMan bin: Cytoskeleton organisation > microtubular network > microtubule dynamics > microtubule (MT) plus-end-tracking
Species: Punica granatum
Database: MapMan bin assignment (PLAZA 5.0)
Identifier: 20.1.5.1
Parent bin: Cytoskeleton organisation > microtubular network > microtubule dynamics
Child terms with annotated genes: Cytoskeleton organisation > microtubular network > microtubule dynamics > microtubule (MT) plus-end-tracking > MT plus-end-tracking protein (EB1) (2); Cytoskeleton organisation > microtubular network > microtubule dynamics > microtubule (MT) plus-end-tracking > MT plus-end-tracking protein (GPT) (1); Cytoskeleton organisation > microtubular network > microtubule dynamics > microtubule (MT) plus-end-tracking > MT plus-end-tracking protein (SPR1) (4)

Cytoskeleton organisation > microtubular network > microtubule dynamics > microtubule (MT) plus-end-tracking > MT plus-end-tracking protein (EB1) (2):
PGR083G1666, PGR102G2575

Cytoskeleton organisation > microtubular network > microtubule dynamics > microtubule (MT) plus-end-tracking > MT plus-end-tracking protein (GPT) (1):
- PGR004G1993

Cytoskeleton organisation > microtubular network > microtubule dynamics > microtubule (MT) plus-end-tracking > MT plus-end-tracking protein (SPR1) (4):
PGR031G1080, PGR083G0489, PGR083G1618, PGR102G0948
